Organism: Salmo trutta. Proteins placed by automatic annotation (unreviewed entries).

Sub-pathway: phosphatidylglycerol from CDP-diacylglycerol
Step 1 of 2: CDP-diacylglycerol--glycerol-3-phosphate 1-phosphatidyltransferase (EC 2.7.8.5). Genes: PGS1 (A0A674EQA3)
  a CDP-1,2-diacyl-sn-glycerol + sn-glycerol 3-phosphate = a 1,2-diacyl-sn-glycero-3-phospho-(1'-sn-glycero-3'-phosphate) + CMP + H(+) [RHEA:12593]

Pathway: phosphatidylglycerol biosynthesis (phospholipid metabolism) in Salmo trutta.
